Efferocytosis - Puma concolor (puma)
KEGG pathway pcoo04148
Organism: Puma concolor (puma) (Eukaryotes > Animals > Mammals > Carnivora)
Derived from the reference map by orthology, which does not show that the pathway is active here.
Class: Cellular Processes > Transport and catabolism

## Interactions and regulation (reference wiring, genes placed by orthology)
  Key: -> activation, -| inhibition, => induced expression, =| repressed expression, --- binding, -+- dissociation, ..> indirect effect, -/- lost interaction, ... state change.
  CASP3 -> XKR9 group (XKR9, XKR6, XKR4, XKR7)
  CASP3 -| ATP8A1 group (ATP8A1, ATP8A2, ATP11B, ATP11A, ATP11C, 112860863 [DRS2])
  XKR9 group --- BSG
  XKR9 group ... Phosphatidylserine
  Phosphatidylserine --- MFGE8; GAS6; PROS1; TIMD4/HAVCR1/HAVCR2; AGER; STAB1/STAB2
  MFGE8 --- ITGAV
  ITGAV --- ITGB3/ITGB5
  ITGB3/ITGB5 --- PTK2
  PTK2 phosphorylates BCAR1
  BCAR1 --- CRK/CRKL
  CRK/CRKL -> DOCK1 (binding/association)
  DOCK1 -> RAC1
  RAC1 -> ABCA1
  GAS6 --- MERTK; AXL; TYRO3
  MERTK -> MAPK3/MAPK1 (indirect effect)
  MAPK3/MAPK1 => PTGS2; ATP2A3/ATP2A1/ATP2A2 (indirect effect)
  PTGS2 -> Prostaglandin E2 (indirect effect)
  Prostaglandin E2 -> PTGER2/PTGER4
  PTGER2/PTGER4 -> CREB1 (indirect effect)
  CREB1 => TGFB1
  ATP2A3/ATP2A1/ATP2A2 -| CAMK2G group (CAMK2G, CAMK2D, CAMK2B, CAMK2A) (indirect effect)
  CAMK2G group phosphorylates MAPK13/MAPK14/MAPK12
  MAPK13/MAPK14/MAPK12 phosphorylates MAPKAPK2
  MAPKAPK2 ... ALOX5 (phosphorylation)
  AXL --- ELMO1
  ELMO1 --- DOCK1
  TYRO3 --- ELMO1
  PROS1 --- MERTK; TYRO3
  TIMD4/HAVCR1/HAVCR2 -> RAC1
  AGER --- RAC1
  STAB1/STAB2 --- GULP1
  GULP1 -> RAC1
  ATP8A1 group --- CDC50B/CDC50A/112850299 [TMEM30]
  ATP8A1 group ... Phosphatidylserine
  ATP --- P2RY6/P2RY12/112849976 [P2RY2]
  UTP --- P2RY6/P2RY12/112849976 [P2RY2]
  Sphingosine 1-phosphate --- S1PR1
  S1PR1 -> NFATC2/NFATC3/NFATC4
  NFATC2/NFATC3/NFATC4 => HIF1A/ARNT
  CX3CL1 --- CX3CR1
  CX3CR1 => MERTK (indirect effect)
  THBS1 --- CD36
  CD36 -> MAP2K1/MAP2K2 (indirect effect)
  MAP2K1/MAP2K2 phosphorylates MAPK3/MAPK1
  ANO6 group (ANO6, ANO3, ANO4, ANO5, ANO7) ... Phosphatidylserine
  CALR --- LRP1; C1QA/C1QB/C1QC
  C1QA/C1QB/C1QC --- LRP1; SCARF1
  LRP1 --- GULP1
  SCARF1 --- GULP1
  CD47 --- 112869564 [SIRPA_B1_G]/112869565 [SIRPA_B1_G]/112869566 [SIRPA_B1_G]
  112869564 [SIRPA_B1_G]/112869565 [SIRPA_B1_G]/112869566 [SIRPA_B1_G] -> PTPN6; PTPN11/112848412 [PTPN11]; SIGLEC10; PECAM1
  SIGLEC10 -> PTPN6; PTPN11/112848412 [PTPN11]
  PECAM1 -> PTPN6
  PECAM1 --- PECAM1
  EPOR -> JAK2
  JAK2 phosphorylates MAPK3/MAPK1
  ADAM17/ADAM10/ADAM9 -| MERTK
  MEGF11/MEGF10 --- C1QA/C1QB/C1QC; GULP1
  RAB5A/RAB5B/RAB5C --- TGFBRAP1 group (TGFBRAP1, VPS8, VPS11, VPS16, VPS18, VPS33A)
  S-Adenosyl-L-methionine -> DNMT3A
  DNMT3A -| DUSP7 group (DUSP7, DUSP5, DUSP2, DUSP16, DUSP4) (indirect effect)
  DUSP7 group -| MAPK3/MAPK1
  NAD+ -> SIRT1
  SIRT1 -> PBX1
  PBX1 => IL10
  SLC66A1 ... L-Arginine
  VPS11 group (VPS11, VPS16, VPS18, VPS33A, VPS39, VPS41) --- RAB7A
  LIPA -> NR1H3/NR1H2; PPARD/PPARG
  NR1H3/NR1H2 => ABCA1; TGFB1
  PLA2G15 -> PPARD/PPARG
  PPARG --- RXRA
  PPARG => MERTK; GAS6; MFGE8; CD36

## Genes
  UQCRFS1 (112850981): ubiquinol-cytochrome c reductase iron-sulfur subunit [K00411; EC 7.1.1.8]
  ALOX5 (112854352): arachidonate 5-lipoxygenase [K00461; EC 1.13.11.34]
  LIPA (112851579): lysosomal acid lipase/cholesteryl ester hydrolase [K01052; EC 3.1.1.13]
  ARG2 (112854971): arginase [K01476; EC 3.5.3.1]
  ARG1 (112862309): arginase [K01476; EC 3.5.3.1]
  ODC1 (112864059): ornithine decarboxylase [K01581; EC 4.1.1.17]
  CASP3 (112870035): caspase-3 isoform X1 [K02187; EC 3.4.22.56]
  PANX1 (112865779): pannexin 1 [K03443]
  PROS1 (112850471): protein S [K03908]
  C1QA (112862205): complement C1q subcomponent subunit A [K03986]
  C1QB (112862213): complement C1q subcomponent subunit B [K03987]
  C1QC (112871929): complement C1q subcomponent subunit C [K03988]
  CX3CR1 (112849590): CX3C chemokine receptor 1 isoform X1 [K04192]
  PTGER2 (112856234): prostaglandin E2 receptor EP2 subtype [K04259]
  PTGER4 (112861738): prostaglandin E2 receptor EP4 subtype [K04261]
  112849976: LOW QUALITY PROTEIN: P2Y purinoceptor 3-like [K04269]
  P2RY6 (112865551): P2Y purinoceptor 6 [K04272]
  S1PR1 (112848971): sphingosine 1-phosphate receptor 1 [K04288]
  P2RY12 (112849538): P2Y purinoceptor 12 [K04298]
  MAP2K1 (112855545): dual specificity mitogen-activated protein kinase kinase 1 [K04368; EC 2.7.12.2]
  MAP2K2 (112852828): dual specificity mitogen-activated protein kinase kinase 2 [K04369; EC 2.7.12.2]
  MAPK3 (112856394): mitogen-activated protein kinase 3 [K04371; EC 2.7.11.24]
  MAPK1 (112870302): mitogen-activated protein kinase 1 [K04371; EC 2.7.11.24]
  RAC1 (112859959): ras-related C3 botulinum toxin substrate 1 [K04392]
  CASP7 (112854461): caspase-7 isoform X1 [K04397; EC 3.4.22.60]
  CRK (112854202): adapter molecule crk isoform X1 [K04438]
  CRKL (112870314): crk-like protein [K04438]
  MAPK13 (112862836): mitogen-activated protein kinase 13 [K04441; EC 2.7.11.24]
  MAPK14 (112862837): mitogen-activated protein kinase 14 [K04441; EC 2.7.11.24]
  MAPK12 (112863384): mitogen-activated protein kinase 12 [K04441; EC 2.7.11.24]
  MAPKAPK2 (112857691): LOW QUALITY PROTEIN: MAP kinase-activated protein kinase 2 [K04443; EC 2.7.11.1]
  JAK2 (112868696): tyrosine-protein kinase JAK2 [K04447; EC 2.7.10.2]
  DUSP7 (112852469): dual specificity protein phosphatase 7 [K04459; EC 3.1.3.16, 3.1.3.48]
  DUSP5 (112854293): dual specificity protein phosphatase 5 [K04459; EC 3.1.3.16, 3.1.3.48]
  DUSP2 (112864236): dual specificity protein phosphatase 2 [K04459; EC 3.1.3.16, 3.1.3.48]
  DUSP16 (112867597): dual specificity protein phosphatase 16 [K04459; EC 3.1.3.16, 3.1.3.48]
  DUSP4 (112869862): dual specificity protein phosphatase 4 [K04459; EC 3.1.3.16, 3.1.3.48]
  PPARD (112862007): peroxisome proliferator-activated receptor delta isoform X1 [K04504]
  CAMK2G (112854376): calcium/calmodulin-dependent protein kinase type II subunit gamma [K04515; EC 2.7.11.17]
  CAMK2D (112858645): calcium/calmodulin-dependent protein kinase type II subunit delta isoform X1 [K04515; EC 2.7.11.17]
  CAMK2B (112859917): calcium/calmodulin-dependent protein kinase type II subunit beta [K04515; EC 2.7.11.17]
  CAMK2A (112860328): calcium/calmodulin-dependent protein kinase type II subunit alpha isoform X1 [K04515; EC 2.7.11.17]
  LRP1 (112863769): prolow-density lipoprotein receptor-related protein 1 [K04550]
  EPOR (112852281): erythropoietin receptor [K05079]
  AXL (112850688): tyrosine-protein kinase receptor UFO isoform X1 [K05115; EC 2.7.10.1]
  TYRO3 (112855373): tyrosine-protein kinase receptor TYRO3 [K05116; EC 2.7.10.1]
  MERTK (112864156): tyrosine-protein kinase Mer [K05117; EC 2.7.10.1]
  IL10 (112857775): interleukin-10 [K05443]
  GAS6 (112860727): growth arrest-specific protein 6 [K05464]
  CX3CL1 (112857291): fractalkine [K05508]
  ABCA1 (112869448): ATP-binding cassette, subfamily A (ABC1), member 1 [K05641]
  PTPN6 (112867900): tyrosine-protein phosphatase non-receptor type 6 [K05697; EC 3.1.3.48]
  PTK2 (112859711): focal adhesion kinase 1-like [K05725; EC 2.7.10.2]
  BCAR1 (112857231): breast cancer anti-estrogen resistance protein 1 [K05726]
  ATP2A3 (112852269): sarcoplasmic/endoplasmic reticulum calcium ATPase 3 isoform X1 [K05853; EC 7.2.2.10]
  ATP2A1 (112856468): sarcoplasmic/endoplasmic reticulum calcium ATPase 1 [K05853; EC 7.2.2.10]
  ATP2A2 (112870208): sarcoplasmic/endoplasmic reticulum calcium ATPase 2 isoform X1 [K05853; EC 7.2.2.10]
  CREB1 (112848555): cyclic AMP-responsive element-binding protein 1 isoform X1 [K05870]
  ADAM17 (112864061): disintegrin and metalloproteinase domain-containing protein 17 [K06059; EC 3.4.24.86]
  PLA2G15 (112857438): lysophospholipase III [K06129; EC 3.1.1.5]
  CD36 (112866567): platelet glycoprotein 4 [K06259]
  CD47 (112849849): leukocyte surface antigen CD47 [K06266]
  PECAM1 (112864461): platelet endothelial cell adhesion molecule [K06471]
  ITGAV (112848575): integrin alpha-V [K06487]
  ITGB3 (112862191): LOW QUALITY PROTEIN: integrin beta-3 [K06493]
  BSG (112852754): basigin [K06535]
  112869564: signal-regulatory protein beta-1-like [K06551]
  112869565: signal-regulatory protein beta-1-like [K06551]
  112869566: signal-regulatory protein gamma-like [K06551]
  ITGB5 (112849886): integrin beta-5 [K06588]
  ADAM10 (112855202): disintegrin and metalloproteinase domain-containing protein 10 [K06704; EC 3.4.24.81]
  SIGLEC10 (112850845): sialic acid binding Ig-like lectin 10 [K06749]
  ADAM9 (112858037): disintegrin and metalloproteinase domain-containing protein 9 [K06834; EC 3.4.24.-]
  112848412: tyrosine-protein phosphatase non-receptor type 11-like [K07293; EC 3.1.3.48]
  PTPN11 (112870329): tyrosine-protein phosphatase non-receptor type 11 [K07293; EC 3.1.3.48]
  SLC2A1 (112863407): solute carrier family 2, facilitated glucose transporter member 1 [K07299]
  RAB14 (112870172): ras-related protein Rab-14 [K07881]
  RAB5A (112850392): ras-related protein Rab-5A [K07887]
  RAB5B (112863946): ras-related protein Rab-5B isoform X1 [K07888]
  RAB5C (112854063): ras-related protein Rab-5C isoform X1 [K07889]
  RAB7A (112859156): ras-related protein Rab-7a [K07897; EC 3.6.5.2]
  RAB17 (112848951): Ras-related protein Rab-17 [K07909]
  CALR (112852509): calreticulin [K08057]
  HIF1A (112855387): hypoxia-inducible factor 1-alpha [K08268]
  GPR132 (112855913): probable G-protein coupled receptor 132 [K08426]
  RXRA (112860381): retinoic acid receptor RXR-alpha [K08524]
  PPARG (112859366): peroxisome proliferator-activated receptor gamma [K08530]
  NR1H2 (112850824): oxysterols receptor LXR-beta [K08535]
  NR1H3 (112866158): LOW QUALITY PROTEIN: oxysterols receptor LXR-alpha [K08536]
  CPT1A (112851982): carnitine O-palmitoyltransferase 1, liver isoform [K08765; EC 2.3.1.21]
  ARNT (112872033): aryl hydrocarbon receptor nuclear translocator isoform X1 [K09097]
  PBX1 (112864767): pre-B-cell leukemia transcription factor 1 [K09355]
  CH25H (112851580): cholesterol 25-hydroxylase [K10223; EC 1.14.99.38]
  SIRT1 (112854631): NAD-dependent protein deacetylase sirtuin-1 isoform X1 [K11411; EC 2.3.1.286]
  PTGS2 (112857635): prostaglandin-endoperoxide synthase 2 [K11987; EC 1.14.99.1]
  ELMO1 (112867073): engulfment and cell motility protein 1 [K12366]
  SGK1 (112862092): serine/threonine-protein kinase Sgk1 isoform X1 [K13302; EC 2.7.11.1]
  TGFB1 (112850697): transforming growth factor beta-1 [K13375]
  DOCK1 (112854745): dedicator of cytokinesis protein 1 [K13708]
  ATP8A1 (112858680): phospholipid-transporting ATPase IA [K14802; EC 7.6.2.1]
  112860863: phospholipid-transporting ATPase IB-like [K14802; EC 7.6.2.1]
  ATP8A2 (112860865): phospholipid-transporting ATPase IB [K14802; EC 7.6.2.1]
  PLA2G6 (112863372): calcium-independent phospholipase A2 [K16343; EC 3.1.1.4]
  THBS1 (112855318): thrombospondin-1 [K16857]
  MFGE8 (112855464): lactadherin [K17253]
  NFATC2 (112869109): nuclear factor of activated T-cells, cytoplasmic 2 [K17332]
  NFATC3 (112857223): nuclear factor of activated T-cells, cytoplasmic 3 isoform X1 [K17333]
  NFATC4 (112855706): nuclear factor of activated T-cells, cytoplasmic 4 [K17334]
  DNMT3A (112864090): DNA (cytosine-5)-methyltransferase 3A [K17398; EC 2.1.1.37]
  STAB2 (112863278): stabilin-2 [K19013]
  STAB1 (112852919): stabilin-1 [K19020]
  ANO5 (112865343): anoctamin-5 [K19480]
  ANO3 (112864959): anoctamin-3 [K19498]
  ANO4 (112863467): anoctamin-4 [K19499]
  ANO6 (112867528): anoctamin-6 [K19500]
  ANO7 (112867752): anoctamin-7 [K19501]
  CPT1B (112863890): carnitine O-palmitoyltransferase 1, muscle isoform isoform X1 [K19523; EC 2.3.1.21]
  AGER (112853779): advanced glycosylation end product-specific receptor [K19722]
  TGFBRAP1 (112869171): vacuolar protein sorting-associated protein 3 [K20177]
  VPS8 (112849918): vacuolar protein sorting-associated protein 8 [K20178]
  VPS11 (112865450): vacuolar protein sorting-associated protein 11 [K20179]
  VPS16 (112868928): vacuolar protein sorting-associated protein 16 [K20180]
  VPS18 (112856322): vacuolar protein sorting-associated protein 18 [K20181]
  VPS33A (112870191): vacuolar protein sorting-associated protein 33A [K20182]
  VPS39 (112855608): Vam6/Vps39-like protein vacuolar protein sorting-associated protein 39 [K20183]
  VPS41 (112866822): vacuolar protein sorting-associated protein 41 [K20184]
  HAVCR1 (112860922): hepatitis A virus cellular receptor 1 isoform X1 [K20413]
  HAVCR2 (112861480): hepatitis A virus cellular receptor 2 [K20414]
  GULP1 (112848453): PTB domain-containing engulfment adapter protein 1 [K23285]
  SLC66A1 (112848976): solute carrier family 66 (lysosomal lysine-arginine transporter), member 1 [K23678]
  MEGF11 (112855226): multiple epidermal growth factor-like domains protein 10/11 [K24068]
  MEGF10 (112861567): multiple epidermal growth factor-like domains protein 10/11 [K24068]
  SCARF1 (112854041): scavenger receptor class F member 1 [K24318]
  XKR6 (112858899): XK-related protein 4/6/7 [K26811]
  XKR4 (112859360): XK-related protein 4/6/7 [K26811]
  XKR7 (112869311): XK-related protein 4/6/7 [K26811]
  XKR9 (112859638): XK-related protein 9 [K26814]
  ATP11B (112849320): phospholipid-transporting ATPase [K26934; EC 7.6.2.1]
  ATP11A (112860732): phospholipid-transporting ATPase [K26934; EC 7.6.2.1]
  ATP11C (112871041): phospholipid-transporting ATPase [K26934; EC 7.6.2.1]
  112850299: cell cycle control protein 50 [K26935]
  CDC50B (112856374): cell cycle control protein 50 [K26935]
  CDC50A (112862738): cell cycle control protein 50 [K26935]
  TIMD4 (112861635): T-cell immunoglobulin and mucin domain-containing protein 4 [K26936]
